One subsystem of ecMitoYeast_batch_w_carriers (mitoYeast-GEM), a genome-scale metabolic model of Saccharomyces cerevisiae S288C: 29 reactions and 12 genes.

- acetaldehyde + H2O + NADP(+) + 1.2626e-05 holo_prot_P54115 → acetate + 2 H+ + NADPH in the cytoplasm. aldehyde dehydrogenase (acetaldehyde, NADP) (No1), encoded by ALD6 [YPL061W].
- acetaldehyde + H2O + NAD + 7.7375e-06 holo_prot_P46367 → acetate + 2 H+ + NADH in the mitochondrion. aldehyde dehydrogenase (acetylaldehyde, NAD) (No1), encoded by ALD4 [YOR374W].
- acetaldehyde + H2O + NADP(+) → pmet_r_0175 in the mitochondrion. aldehyde dehydrogenase (acetylaldehyde, NADP) (arm), encoded by ALD5 [YER073W] or ALD4 [YOR374W].
- 7.7375e-06 holo_prot_P40047 + pmet_r_0175 → acetate + 2 H+ + NADPH in the mitochondrion. aldehyde dehydrogenase (acetylaldehyde, NADP) (No1), encoded by ALD5 [YER073W].
- 7.7375e-06 holo_prot_P46367 + pmet_r_0175 → acetate + 2 H+ + NADPH in the mitochondrion. aldehyde dehydrogenase (acetylaldehyde, NADP) (No2), encoded by ALD4 [YOR374W].
- H2O + indol-3-ylacetaldehyde + NAD + 3.9085e-06 holo_prot_P46367 → 2 H+ + indole-3-acetate + NADH in the mitochondrion. aldehyde dehydrogenase (indole-3-acetaldehyde, NAD) (No1), encoded by ALD4 [YOR374W].
- H2O + indol-3-ylacetaldehyde + NADP(+) + 1.2626e-05 holo_prot_P54115 → 2 H+ + indole-3-acetate + NADPH in the cytoplasm. aldehyde dehydrogenase (indole-3-acetaldehyde, NADP) (No1), encoded by ALD6 [YPL061W].
- H2O + indol-3-ylacetaldehyde + NADP(+) → pmet_r_0178 in the mitochondrion. aldehyde dehydrogenase (indole-3-acetaldehyde, NADP) (arm), encoded by ALD5 [YER073W] or ALD4 [YOR374W].
- 3.9085e-06 holo_prot_P40047 + pmet_r_0178 → 2 H+ + indole-3-acetate + NADPH in the mitochondrion. aldehyde dehydrogenase (indole-3-acetaldehyde, NADP) (No1), encoded by ALD5 [YER073W].
- 3.9085e-06 holo_prot_P46367 + pmet_r_0178 → 2 H+ + indole-3-acetate + NADPH in the mitochondrion. aldehyde dehydrogenase (indole-3-acetaldehyde, NADP) (No2), encoded by ALD4 [YOR374W].
- H2O + NAD + phenylacetaldehyde → pmet_r_0185 in the cytoplasm. aldehyde dehydrogenase (phenylacetaldehyde, NAD) (arm), encoded by ALD3 [YMR169C] or ALD2 [YMR170C].
- 5.5556e-06 holo_prot_P54114 + pmet_r_0185 → 2 H+ + NADH + phenylacetic acid in the cytoplasm. aldehyde dehydrogenase (phenylacetaldehyde, NAD) (No1), encoded by ALD3 [YMR169C].
- 8.7627e-06 holo_prot_P47771 + pmet_r_0185 → 2 H+ + NADH + phenylacetic acid in the cytoplasm. aldehyde dehydrogenase (phenylacetaldehyde, NAD) (No2), encoded by ALD2 [YMR170C].
- 4-aminobutanal + H2O + NAD + 3.9085e-06 holo_prot_P46367 → gamma-aminobutyrate + 2 H+ + NADH in the mitochondrion. Aminobutyraldehyde dehydrogenase (No1), encoded by ALD4 [YOR374W].
- H2O + N(1)-acetylspermine + oxygen + 7.1225e-06 holo_prot_P50264 → 3-aminopropanal + hydrogen peroxide + N(1)-acetylspermidine in the cytoplasm. poylamine oxidase (No1), encoded by FMS1 [YMR020W].
- 3-aminopropanal + H2O + NAD → pmet_r_0172 in the cytoplasm. aldehyde dehydrogenase (3-aminopropanal, NAD) (arm), encoded by HFD1 [YMR110C] or ALD3 [YMR169C] or ALD2 [YMR170C].
- 4.1152e-06 holo_prot_Q04458 + pmet_r_0172 → beta-alanine + 2 H+ + NADH in the cytoplasm. aldehyde dehydrogenase (3-aminopropanal, NAD) (No1), encoded by HFD1 [YMR110C].
- (R)-pantoate + ATP + beta-alanine + 0.0017361 holo_prot_P40459 → (R)-pantothenate + AMP + diphosphate + H+ in the cytoplasm. pantothenate synthase (No1), encoded by PAN6 [YIL145C].
- 4.1152e-06 holo_prot_P54114 + pmet_r_0172 → beta-alanine + 2 H+ + NADH in the cytoplasm. aldehyde dehydrogenase (3-aminopropanal, NAD) (No2), encoded by ALD3 [YMR169C].
- 8.7627e-06 holo_prot_P47771 + pmet_r_0172 → beta-alanine + 2 H+ + NADH in the cytoplasm. aldehyde dehydrogenase (3-aminopropanal, NAD) (No3), encoded by ALD2 [YMR170C].
- H2O + N(1)-acetylspermidine + oxygen + 7.1225e-06 holo_prot_P50264 → 3-aminopropanal + hydrogen peroxide + N-acetylputrescine in the cytoplasm. polyamine oxidase (No1), encoded by FMS1 [YMR020W].
- putrescine + S-adenosylmethioninamine + 0.0001462 holo_prot_Q12074 → 5'-S-methyl-5'-thioadenosine + H+ + spermidine in the cytoplasm. spermidine synthase (No1), encoded by SPE3 [YPR069C].
- S-adenosylmethioninamine + spermidine + 8.6806e-06 holo_prot_Q12455 → 5'-S-methyl-5'-thioadenosine + H+ + spermine in the cytoplasm. spermine synthase (No1), encoded by SPE4 [YLR146C].
- H2O + oxygen + spermine + 7.1225e-06 holo_prot_P50264 → 3-aminopropanal + hydrogen peroxide + spermidine in the cytoplasm. poylamine oxidase (No1), encoded by FMS1 [YMR020W].
- acetaldehyde + H2O + NAD → pmet_r_2116 in the cytoplasm. acetaldehyde dehydrogenase (arm), encoded by HFD1 [YMR110C] or ALD2 [YMR170C].
- 1.41e-05 holo_prot_Q04458 + pmet_r_2116 → acetate + H+ + NADH in the cytoplasm. acetaldehyde dehydrogenase (No1), encoded by HFD1 [YMR110C].
- 8.7627e-06 holo_prot_P47771 + pmet_r_2116 → acetate + H+ + NADH in the cytoplasm. acetaldehyde dehydrogenase (No2), encoded by ALD2 [YMR170C].
- 2-oxoglutarate + gamma-aminobutyrate + 1.8038e-05 holo_prot_P17649 → L-glutamate + succinic semialdehyde in the cytoplasm. 4-aminobutyrate transaminase (No1), encoded by UGA1 [YGR019W].
- H+ + L-glutamate + 4.6874e-06 holo_prot_Q04792 → carbon dioxide + gamma-aminobutyrate in the cytoplasm. glutamate decarboxylase (No1), encoded by GAD1 [YMR250W].

Genes: UGA1, HFD1, ALD3, ALD2, ALD6, ALD4, ALD5, GAD1, PAN6, FMS1, SPE3, SPE4

Subsystem: beta-Alanine metabolism